# Csa07g035700 targets

Organism: Camelina sativa
Source: PlantRegMap
Method: promoter motif matches that lie in conserved elements or pass the FunTFBS conservation filter

Targets with a functional binding site (FunTFBS) (785):
Csa10g009600, Csa18g038850, Csa18g022160, Csa18g005520, Csa03g059470, Csa12g004690, Csa15g024410, Csa11g089020, Csa11g090040, Csa07g047460, Csa05g005500, Csa01g001620, Csa10g042350, Csa19g027120, Csa02g064060, Csa09g079080, Csa06g051310, Csa15g020240, Csa20g023450, Csa10g001420, Csa07g058070, Csa14g014520, Csa02g067520, Csa11g073640, Csa05g001390,
Csa06g018970, Csa05g093610, Csa03g023820, Csa12g033770, Csa02g037550, Csa18g038570, Csa10g003940, Csa15g006810, Csa08g008070, Csa05g092130, Csa02g031960, Csa14g012250, Csa01g015420, Csa07g016060, Csa13g007660, Csa11g023230, Csa09g094530, CYP78A7, Csa01g039630, Csa13g055340, Csa01g001950, Csa14g044390, Csa11g019860, Csa13g050120, Csa08g028140,
Csa05g014140, Csa10g014570, Csa09g091640, Csa11g033890, Csa14g024800, Csa14g024050, Csa11g102730, Csa11g012270, Csa15g001660, Csa08g001040, Csa14g004680, Csa12g042790, Csa05g094850, Csa09g038180, Csa04g037420, Csa11g090030, Csa10g021800, Csa07g065160, Csa04g054380, Csa07g027970, Csa11g103210, Csa14g028050, Csa03g001730, Csa19g025710, Csa08g001030,
Csa02g001120, Csa13g001140, Csa08g052110, Csa17g014410, Csa05g003530, Csa19g041070, Csa14g039420, Csa14g002930, Csa11g083430, Csa01g022560, Csa07g058400, Csa15g023030, Csa19g013410, Csa12g063030, Csa19g016050, Csa07g004850, Csa03g009990, Csa18g034170, Csa02g016090, Csa03g014090, Csa15g009950, Csa04g060750, Csa12g033810, Csa01g002640, Csa07g003170,
Csa04g043330, Csa05g020620, Csa08g057470, Csa08g056380, Csa16g005700, Csa17g098500, Csa07g003900, Csa04g062500, Csa17g076550, Csa01g008270, Csa08g057120, Csa09g069370, Csa04g015040, Csa05g021090, Csa19g007910, Csa01g020470, Csa19g006440, Csa08g009000, Csa04g064930, Csa15g024010, Csa12g002720, Csa11g020580, Csa06g004530, Csa17g024240, Csa16g008610,
Csa11g024150, Csa10g014330, Csa09g077530, Csa04g012190, Csa14g054490, Csa10g029380, Csa02g001610, Csa14g020790, Csa11g023040, Csa16g015400, Csa19g021990, Csa10g029660, Csa16g040030, Csa05g086190, Csa09g078890, Csa02g072660, Csa12g016000, Csa08g061320, Csa19g002710, Csa16g038240, Csa08g061480, Csa07g061160, Csa19g023930, Csa03g034880, Csa03g002890,
Csa16g016660, Csa13g006220, Csa13g034700, Csa19g031290, Csa11g030320, Csa14g061720, Csa05g005510, Csa10g020170, Csa17g046050, Csa11g030890, Csa12g036700, Csa12g072100, Csa19g023940, Csa05g038120, Csa10g003060, Csa13g003200, Csa14g009920, Csa05g067360, Csa15g023040, Csa12g078040, Csa10g004450, Csa05g094780, Csa20g018320, Csa14g002920, Csa03g028130,
Csa10g003660, Csa04g051810, Csa14g035550, Csa17g003800, Csa16g042700, Csa19g027040, Csa01g030000, Csa16g002100, Csa14g031470, Csa08g027480, Csa16g012700, Csa19g024840, Csa05g016120, Csa17g043260, Csa05g016290, Csa16g052420, Csa11g033440, Csa06g052360, Csa11g005830, Csa09g061840, Csa17g025470, Csa11g082400, Csa13g053140, Csa08g061730, Csa13g038080,
Csa07g059410, Csa05g022820, Csa15g024020, Csa18g022700, Csa16g038230, Csa16g003580, Csa01g002130, Csa05g092950, Csa13g053130, Csa17g016150, Csa13g022020, Csa12g003280, Csa11g089160, Csa15g085840, Csa12g074670, Csa16g045150, Csa17g026470, Csa03g023830, Csa09g061300, Csa19g016210, Csa19g034060, Csa03g056450, Csa14g053020, Csa19g022430, Csa19g012010,
Csa06g028170, Csa17g009200, Csa07g011950, Csa05g005670, Csa15g006350, Csa13g030790, Csa15g055550, Csa02g067750, Csa13g018730, Csa08g057150, Csa13g055110, Csa09g058540, Csa04g063720, Csa16g003590, Csa15g009910, Csa06g046750, Csa17g037740, Csa11g030310, Csa10g028110, Csa07g065890, Csa13g006610, Csa04g052490, Csa18g038840, Csa17g035310, Csa16g048250,
Csa12g022250, Csa04g039520, Csa02g073850, Csa11g012250, Csa11g094790, Csa05g002370, Csa06g040890, Csa05g041310, Csa10g025250, Csa01g041210, Csa20g005830, Csa03g046890, Csa08g057160, Csa07g016110, Csa16g053230, Csa15g018140, Csa16g005560, Csa14g028060, Csa09g048940, Csa19g012260, Csa16g057400, Csa15g020740, MCC1, Csa08g011640, Csa14g064720,
Csa14g027040, Csa03g007210, Csa15g023920, Csa16g021590, Csa07g059240, Csa14g004690, Csa14g049230, Csa09g070440, Csa04g037910, Csa08g060450, Csa06g043330, Csa06g009100, Csa05g091900, Csa03g006230, Csa01g004980, Csa15g052780, Csa09g099050, Csa16g030840, Csa05g094770, Csa16g006460, Csa14g039430, Csa16g016740, Csa06g034380, Csa16g034020, Csa08g059850,
Csa04g039410, Csa11g066460, Csa17g020700, Csa11g088070, Csa01g023790, Csa02g019940, Csa20g041280, Csa06g027470, Csa09g098890, Csa03g014420, Csa04g062610, Csa05g073820, Csa04g038980, Csa09g094920, Csa08g063420, Csa11g023190, Csa15g085830, Csa07g023370, Csa10g007520, Csa08g030000, Csa07g062550, Csa11g015560, Csa20g077530, Csa13g047050, Csa16g055130,
Csa02g005330, Csa04g046910, Csa09g086550, Csa18g020690, Csa14g034500, Csa02g064070, Csa17g075380, Csa01g003030, Csa10g018860, Csa11g014350, Csa15g002110, Csa15g008990, Csa02g005590, Csa16g046080, Csa06g043100, Csa11g066450, Csa05g059450, Csa19g022000, Csa17g032430, Csa14g024590, Csa19g028690, Csa17g012970, Csa06g012620, Csa08g007750, Csa06g048790,
Csa20g002760, Csa13g013540, Csa10g001050, Csa17g007080, Csa12g015830, Csa07g058140, Csa11g032740, Csa14g048880, Csa13g001630, Csa11g003130, Csa19g022840, Csa04g005340, Csa05g014860, Csa19g025720, Csa14g005770, Csa15g048370, Csa19g027360, Csa13g037780, Csa18g028430, Csa02g071540, Csa13g057440, Csa17g079160, Csa19g021540, Csa13g009610, Csa05g017850,
Csa16g051820, Csa15g055530, Csa19g007510, Csa12g046980, Csa08g022570, Csa02g059120, Csa06g007200, Csa01g009580, Csa15g024880, Csa05g012480, Csa10g029280, Csa06g049390, Csa01g013120, Csa07g026040, Csa18g039970, Csa05g059440, Csa07g027930, Csa02g037750, Csa07g003910, Csa17g043270, Csa15g019270, Csa17g001610, Csa08g052580, Csa19g048860, Csa09g092790,
Csa12g003880, Csa20g081860, Csa13g048480, Csa12g042740, Csa14g005110, Csa04g026060, Csa14g012130, Csa14g015050, Csa17g007940, Csa11g094650, Csa11g101550, Csa05g085670, Csa12g051540, Csa05g044930, Csa19g035950, Csa17g014220, Csa17g093920, Csa07g034160, Csa17g022150, Csa19g012040, Csa15g031070, Csa01g017410, Csa16g005490, Csa08g035050, Csa14g058780,
Csa05g003540, Csa11g025490, Csa09g080950, Csa06g037130, Csa01g005920, Csa14g042810, Csa09g086850, Csa07g047770, Csa11g089540, Csa15g026690, Csa01g015430, Csa12g013780, Csa15g003120, Csa05g044950, Csa11g002930, Csa15g031530, Csa09g080090, Csa04g054820, Csa02g015910, Csa02g011030, Csa11g092330, Csa11g059300, Csa13g050250, Csa10g040820, Csa11g102330,
Csa06g041530, Csa10g018850, Csa05g007310, Csa02g001370, Csa10g028910, Csa19g001440, Csa16g001390, Csa17g025800, Csa08g048660, Csa03g016750, Csa01g003020, Csa03g025680, Csa10g011720, Csa20g057470, Csa01g022460, Csa05g015410, Csa20g035820, Csa03g023450, Csa19g029200, Csa16g002390, Csa14g025250, Csa04g044370, Csa20g005260, Csa05g095530, Csa08g009280,
Csa12g026590, Csa10g003240, Csa16g056860, Csa11g025500, Csa01g031720, Csa15g020730, Csa15g009210, Csa02g074050, Csa05g014850, Csa15g024110, Csa14g027410, Csa06g048900, Csa04g063550, Csa02g073550, Csa01g004990, Csa18g033930, Csa16g042390, Csa17g060940, Csa17g022140, Csa18g034320, Csa05g041280, Csa02g064230, Csa15g002000, Csa05g094860, Csa09g093220,
Csa16g028320, Csa03g015680, Csa10g013410, Csa15g018960, Csa18g011230, Csa19g048870, Csa06g049330, Csa12g015990, Csa13g015530, Csa02g005340, Csa17g025310, Csa03g011310, Csa15g001390, Csa10g003680, Csa03g053240, Csa03g025780, Csa10g020160, Csa19g005120, Csa02g067880, Csa04g052070, Csa01g031690, Csa15g031370, Csa08g053780, Csa11g023180, Csa17g092450,
Csa03g034870, Csa04g060780, Csa15g015730, Csa06g044870, Csa08g058820, Csa13g002810, Csa12g051150, Csa11g073930, Csa01g016690, Csa04g059220, Csa17g030550, Csa03g020310, Csa12g030210, Csa20g006500, Csa16g020170, Csa14g007150, Csa08g044330, Csa11g019290, Csa06g051000, Csa03g012850, Csa02g057770, Csa17g034230, Csa17g088220, Csa20g005780, Csa06g049400,
Csa13g001840, Csa16g048650, Csa08g049380, Csa18g042230, Csa15g001380, Csa20g063190, Csa14g023660, Csa13g010150, Csa05g092940, Csa01g005000, Csa06g027940, Csa02g005080, Csa18g013910, Csa01g015390, Csa20g022100, Csa14g010900, Csa04g022700, Csa13g057400, Csa06g027840, Csa07g004710, Csa02g001070, Csa17g003790, Csa10g001060, Csa20g005210, Csa02g041750,
Csa05g008820, Csa03g028870, Csa06g027650, Csa11g085120, Csa11g001970, Csa15g002020, Csa20g055650, Csa18g021050, Csa19g021260, Csa02g069980, Csa11g102000, Csa01g020790, Csa04g052500, Csa04g065660, Csa08g022700, Csa03g051640, Csa06g028970, Csa02g075190, Csa12g062900, Csa13g009010, Csa12g004200, Csa05g005680, Csa04g065920, Csa09g071260, Csa10g029650,
Csa11g021250, Csa07g036190, Csa08g044230, Csa19g022830, Csa05g015420, Csa04g049710, Csa14g064730, Csa10g011390, Csa09g061450, Csa18g025630, Csa07g057700, Csa15g012760, Csa19g027350, Csa13g017380, Csa08g056370, Csa03g020320, Csa11g024800, Csa08g059860, Csa04g033760, Csa02g072670, Csa05g018600, Csa09g098080, Csa03g022630, Csa20g005840, Csa08g011720,
Csa03g005180, Csa11g094420, Csa15g027390, Csa16g050400, Csa16g027060, Csa17g017220, Csa14g020690, Csa20g015180, Csa06g051110, Csa07g047230, Csa06g041520, Csa11g033640, Csa06g031660, Csa13g055230, Csa06g040880, Csa07g061640, Csa08g011730, Csa07g045900, Csa13g019610, Csa19g003140, Csa03g005870, Csa04g050120, Csa03g002880, Csa11g011600, Csa02g009740,
Csa17g099450, Csa13g054870, Csa12g043130, Csa14g015930, Csa19g006420, Csa05g072040, Csa12g049820, Csa03g030150, Csa17g025790, Csa05g067300, Csa06g039550, Csa09g086200, Csa03g004740, Csa01g029800, Csa18g034310, Csa20g002930, Csa17g014290, Csa09g093530, Csa14g031280, Csa09g058690, Csa11g033900, Csa06g034390, Csa07g002370, Csa14g007990, Csa12g007590,
Csa04g050440, Csa14g014850, Csa14g054480, Csa20g066480, Csa10g027630, Csa19g028960, Csa20g024720, Csa04g005350, Csa01g006350, Csa10g025170, Csa02g071550, Csa20g057200, Csa07g043120, Csa08g056620, Csa14g004960, Csa08g056230, Csa11g081680, Csa07g054400, Csa06g046740, Csa08g008490, Csa20g009640, Csa05g003340, Csa13g006600, Csa04g003050, Csa20g011540,
Csa14g020680, Csa19g026960, Csa02g067890, Csa12g048410, Csa01g008510, Csa07g051120, Csa17g059640, Csa11g094780, Csa17g089910, Csa06g026330, Csa17g079150, Csa15g003110, Csa04g037300, Csa17g060950, Csa13g043120, Csa04g051130, Csa08g059880, Csa15g032440, Csa05g015120, Csa02g044750, Csa01g012990, Csa09g099210, Csa11g005010, Csa10g019500, Csa14g044370,
Csa08g057100, Csa02g001080, Csa11g020570, Csa04g067870, Csa19g039210, Csa04g051820, Csa08g062700, Csa01g006740, Csa13g018400, Csa07g015390, Csa06g052150, Csa07g059740, Csa10g011250, Csa07g063950, Csa00532s280, Csa06g035420, Csa19g006410, Csa03g030890, Csa10g040810, Csa08g022710, Csa01g024260, Csa19g024910, Csa03g037080, Csa17g024920, Csa10g028580,
Csa10g020210, Csa17g009920, Csa00668s020, Csa17g007790, Csa09g078880, Csa01g019690, Csa18g026260, Csa12g033760, Csa10g006340, Csa14g001640, Csa11g015910, Csa10g006210, Csa19g013140, Csa09g090550, Csa05g014450, Csa13g007230, Csa07g045700, Csa07g001460, Csa07g035700, Csa17g007530, Csa09g048930, Csa17g070630, Csa20g002050, Csa04g049000, Csa03g022290,
Csa13g002090, Csa08g004850, Csa06g041140, Csa07g033760, Csa19g010980, Csa14g025260, Csa14g024930, Csa01g006730, Csa19g033640, Csa07g045710
